# Ribosome - Rouxiella badensis subsp. acadiensis
KEGG pathway rbad03010
Organism: Rouxiella badensis subsp. acadiensis (Prokaryotes > Bacteria > Enterobacteria > Rouxiella)
Genes are placed on KEGG's reference pathway by orthology. The organism may not use every step.
Class: Genetic Information Processing > Translation

Genes
* H2866_03735: 16S ribosomal RNA [K01977]
* H2866_06365: 16S ribosomal RNA [K01977]
* H2866_08115: 16S ribosomal RNA [K01977]
* H2866_08750: 16S ribosomal RNA [K01977]
* H2866_09345: 16S ribosomal RNA [K01977]
* H2866_09525: 16S ribosomal RNA [K01977]
* H2866_11845: 16S ribosomal RNA [K01977]
* H2866_03720: 23S ribosomal RNA [K01980]
* H2866_06355: 23S ribosomal RNA [K01980]
* H2866_08125: 23S ribosomal RNA [K01980]
* H2866_08765: 23S ribosomal RNA [K01980]
* H2866_09355: 23S ribosomal RNA [K01980]
* H2866_09540: 23S ribosomal RNA [K01980]
* H2866_11855: 23S ribosomal RNA [K01980]
* rrf (H2866_03715): 5S ribosomal RNA [K01985]
* rrf (H2866_06340): 5S ribosomal RNA [K01985]
* rrf (H2866_06350): 5S ribosomal RNA [K01985]
* rrf (H2866_08130): 5S ribosomal RNA [K01985]
* rrf (H2866_08770): 5S ribosomal RNA [K01985]
* rrf (H2866_09360): 5S ribosomal RNA [K01985]
* rrf (H2866_09545): 5S ribosomal RNA [K01985]
* rrf (H2866_11860): 5S ribosomal RNA [K01985]
* rpsA (H2866_14580): 30S ribosomal protein S1 [K02945]
* rpsB (H2866_03900): 30S ribosomal protein S2 [K02967]
* rpsC (H2866_06540): 30S ribosomal protein S3 [K02982]
* rpsD (H2866_06450): 30S ribosomal protein S4 [K02986]
* rpsE (H2866_06485): 30S ribosomal protein S5 [K02988]
* rpsF (H2866_06015): 30S ribosomal protein S6 [K02990]
* rpsG (H2866_06600): 30S ribosomal protein S7 [K02992]
* rpsH (H2866_06500): 30S ribosomal protein S8 [K02994]
* rpsI (H2866_10250): 30S ribosomal protein S9 [K02996]
* rpsJ (H2866_06575): 30S ribosomal protein S10 [K02946]
* rpsK (H2866_06455): 30S ribosomal protein S11 [K02948]
* rpsL (H2866_06605): 30S ribosomal protein S12 [K02950]
* rpsM (H2866_06460): 30S ribosomal protein S13 [K02952]
* rpsN (H2866_06505): 30S ribosomal protein S14 [K02954]
* rpsO (H2866_05790): 30S ribosomal protein S15 [K02956]
* rpsP (H2866_11785): 30S ribosomal protein S16 [K02959]
* rpsQ (H2866_06525): 30S ribosomal protein S17 [K02961]
* rpsR (H2866_06005): 30S ribosomal protein S18 [K02963]
* rpsS (H2866_06550): 30S ribosomal protein S19 [K02965]
* rpsT (H2866_10910): 30S ribosomal protein S20 [K02968]
* rpsU (H2866_05350): 30S ribosomal protein S21 [K02970]
* rplA (H2866_09425): 50S ribosomal protein L1 [K02863]
* rplB (H2866_06555): 50S ribosomal protein L2 [K02886]
* rplC (H2866_06570): 50S ribosomal protein L3 [K02906]
* rplD (H2866_06565): 50S ribosomal protein L4 [K02926]
* rplE (H2866_06510): 50S ribosomal protein L5 [K02931]
* rplF (H2866_06495): 50S ribosomal protein L6 [K02933]
* rplI (H2866_06000): 50S ribosomal protein L9 [K02939]
* rplJ (H2866_09430): 50S ribosomal protein L10 [K02864]
* rplK (H2866_09420): 50S ribosomal protein L11 [K02867]
* rplL (H2866_09435): 50S ribosomal protein L7/L12 [K02935]
* rplM (H2866_10245): 50S ribosomal protein L13 [K02871]
* rplN (H2866_06520): 50S ribosomal protein L14 [K02874]
* rplO (H2866_06475): 50S ribosomal protein L15 [K02876]
* rplP (H2866_06535): 50S ribosomal protein L16 [K02878]
* rplQ (H2866_06440): 50S ribosomal protein L17 [K02879]
* rplR (H2866_06490): 50S ribosomal protein L18 [K02881]
* rplS (H2866_11800): 50S ribosomal protein L19 [K02884]
* rplT (H2866_15830): 50S ribosomal protein L20 [K02887]
* rplU (H2866_05890): 50S ribosomal protein L21 [K02888]
* rplV (H2866_06545): 50S ribosomal protein L22 [K02890]
* rplW (H2866_06560): 50S ribosomal protein L23 [K02892]
* rplX (H2866_06515): 50S ribosomal protein L24 [K02895]
* rplY (H2866_01170): 50S ribosomal protein L25 [K02897]
* rpmA (H2866_05885): 50S ribosomal protein L27 [K02899]
* rpmB (H2866_08440): 50S ribosomal protein L28 [K02902]
* rpmC (H2866_06530): 50S ribosomal protein L29 [K02904]
* rpmD (H2866_06480): 50S ribosomal protein L30 [K02907]
* rpmE (H2866_08655): 50S ribosomal protein L31 [K02909]
* H2866_12800: type [K02909]
* rpmF (H2866_15265): 50S ribosomal protein L32 [K02911]
* rpmG (H2866_08445): 50S ribosomal protein L33 [K02913]
* rpmH (H2866_07880): 50S ribosomal protein L34 [K02914]
* rpmI (H2866_15825): 50S ribosomal protein L35 [K02916]
* rpmJ (H2866_06465): 50S ribosomal protein L36 [K02919]
* rpmJ (H2866_12795): 50S ribosomal protein L36 [K02919]
